One subsystem of AGORA2 Serratia fonticola GS2, a genome-scale metabolic model of Serratia fonticola GS2, version 2.01: 13 reactions and 18 genes.

1. Hexosaminidase, EC 3.2.1.52
   N,N-diacetylchitobiose + H2O <-> 2 N-acetyl-D-glucosamine  (cytosol)
   Genes: Serratia_fonticola_GS2__.RAST.CDS.1266 or Serratia_fonticola_GS2__.RAST.CDS.2177 or Serratia_fonticola_GS2__.RAST.CDS.2286 or Serratia_fonticola_GS2__.RAST.CDS.1271

2. N-Acetylglucosamine Kinase, EC 2.7.1.59
   N-acetyl-D-glucosamine + ATP -> N-acetyl-D-glucosamine 6-phosphate(2-) + ADP + H+  (cytosol)

3. N-Acetylglucosamine-6-Phosphate Deacetylase, EC 3.5.1.25
   N-acetyl-D-glucosamine 6-phosphate(2-) + H2O -> Acetate + D-Glucosamine 6-phosphate  (cytosol)
   Genes: Serratia_fonticola_GS2__.RAST.CDS.2268 or Serratia_fonticola_GS2__.RAST.CDS.874

4. Glucosamine-6-Phosphate Deaminase, EC 3.5.99.6
   D-Glucosamine 6-phosphate + H2O -> D-Fructose 6-phosphate + Ammonium  (cytosol)
   Genes: Serratia_fonticola_GS2__.RAST.CDS.2269

5. Glutamine-Fructose-6-Phosphate Transaminase, EC 2.6.1.16
   D-Fructose 6-phosphate + L-glutamine -> D-Glucosamine 6-phosphate + L-glutamate  (cytosol)
   Genes: Serratia_fonticola_GS2__.RAST.CDS.614

6. Hexokinase (D-Glucosamine:ATP), EC 2.7.1.1, 2.7.1.8
   ATP + D-Glucosamine -> ADP + D-Glucosamine 6-phosphate + H+  (cytosol)

7. UDP-N-Acetylglucosamine Diphosphorylase, EC 2.7.7.23
   N-Acetyl-D-glucosamine 1-phosphate + H+ + UTP -> Diphosphate + UDP-N-acetyl-alpha-D-glucosamine(2-)  (cytosol)
   Genes: Serratia_fonticola_GS2__.RAST.CDS.615 and Serratia_fonticola_GS2__.RAST.CDS.615

8. UDP-N-acetylglucosamine 2-epimerase, EC 5.1.3.14
   UDP-N-acetyl-alpha-D-glucosamine(2-) <-> UDP-N-acetyl-D-mannosamine  (cytosol)
   Genes: Serratia_fonticola_GS2__.RAST.CDS.347

9. UDP-N-acetyl-D-mannosamine oxidoreductase, EC 1.1.1.336
   H2O + 2 NAD+ + UDP-N-acetyl-D-mannosamine -> 3 H+ + 2 NADH + UDP-N-acetyl-D-mannosaminouronate  (cytosol)
   Genes: Serratia_fonticola_GS2__.RAST.CDS.346

10. UDP-N-acetyl-D-glucosamine 2-epimerase (Hydrolysis), EC 3.2.1.183, 5.1.3.14, 5.1.3.7
   H2O + UDP-N-acetyl-alpha-D-glucosamine(2-) <-> N-acetyl-D-mannosamine + H+ + UDP  (cytosol)
   Genes: Serratia_fonticola_GS2__.RAST.CDS.347

11. UDP-N-Acetylglucosamine 4-Epimerase, EC 5.1.3.7
   UDP-N-acetyl-alpha-D-glucosamine(2-) <-> UDP-N-acetyl-D-galactosamine(2-)  (cytosol)
   Genes: Serratia_fonticola_GS2__.RAST.CDS.387 or Serratia_fonticola_GS2__.RAST.CDS.2618 or Serratia_fonticola_GS2__.RAST.CDS.5964

12. UDP-N-acetylglucosamine acyltransferase, EC 2.3.1.129
   (R)-3-Hydroxytetradecanoyl-[acyl-carrier protein] + UDP-N-acetyl-alpha-D-glucosamine(2-) <-> acyl carrier protein + UDP-3-O-(3-hydroxytetradecanoyl)-N-acetylglucosamine  (cytosol)
   Genes: Serratia_fonticola_GS2__.RAST.CDS.5140 or Serratia_fonticola_GS2__.RAST.CDS.2661

13. UDP-N-acetylglucosamine 1-carboxyvinyltransferase (EC 2.5.1.7)
   Phosphoenolpyruvate + UDP-N-acetyl-alpha-D-glucosamine(2-) <-> phosphate + UDP-N-acetyl-3-O-(1-carboxyvinyl)-D-glucosamine  (cytosol)
   Genes: Serratia_fonticola_GS2__.RAST.CDS.5689 or Serratia_fonticola_GS2__.RAST.CDS.43

Genes: Serratia_fonticola_GS2__.RAST.CDS.2268, Serratia_fonticola_GS2__.RAST.CDS.874, Serratia_fonticola_GS2__.RAST.CDS.1266, Serratia_fonticola_GS2__.RAST.CDS.2177, Serratia_fonticola_GS2__.RAST.CDS.2286, Serratia_fonticola_GS2__.RAST.CDS.1271, Serratia_fonticola_GS2__.RAST.CDS.2269, Serratia_fonticola_GS2__.RAST.CDS.614, Serratia_fonticola_GS2__.RAST.CDS.346, Serratia_fonticola_GS2__.RAST.CDS.347, Serratia_fonticola_GS2__.RAST.CDS.387, Serratia_fonticola_GS2__.RAST.CDS.2618, Serratia_fonticola_GS2__.RAST.CDS.5964, Serratia_fonticola_GS2__.RAST.CDS.5140, Serratia_fonticola_GS2__.RAST.CDS.2661, Serratia_fonticola_GS2__.RAST.CDS.5689, Serratia_fonticola_GS2__.RAST.CDS.43, Serratia_fonticola_GS2__.RAST.CDS.615

Subsystem: Aminosugar metabolism